Pathway: ATP-dependent chromatin remodeling - Pezoporus occidentalis (night parrot)
KEGG pathway pocc03082
Organism: Pezoporus occidentalis (night parrot) (Eukaryotes > Animals > Birds > Psittaciformes)
Derived from the reference map by orthology, which does not show that the pathway is active here.
Only part of this genome's gene assignments is listed here.
Class: Genetic Information Processing > Chromosome

[Genes]
  POLE3 (134162332): DNA polymerase epsilon subunit 3 [K02326; EC 2.7.7.7]
  134160300: actin beta/gamma 1 [K05692]
  ACTB (134161029): actin beta/gamma 1 [K05692]
  ACTG1 (134162690): actin beta/gamma 1 [K05692]
  HDAC2 (134170759): histone deacetylase 1/2 [K06067; EC 3.5.1.98]
  HDAC1 (134171654): histone deacetylase 1/2 [K06067; EC 3.5.1.98]
  TRRAP (134158251): transformation/transcription domain-associated protein [K08874]
  YY1 (134168365): transcription factor YY [K09201]
  RBBP4 (134172005): histone-binding protein RBBP4 [K10752]
  KAT5 (134167039): histone acetyltransferase HTATIP [K11304; EC 2.3.1.48]
  EP400 (134170267): E1A-binding protein p400 [K11320; EC 5.6.2.-]
  SMARCB1 (134170189): SWI/SNF-related matrix-associated actin-dependent regulator of chromatin subfamily B member 1 [K11648]
  SMARCC2 (134155340): SWI/SNF-related matrix-associated actin-dependent regulator of chromatin subfamily C [K11649]
  SMARCC1 (134156123): SWI/SNF-related matrix-associated actin-dependent regulator of chromatin subfamily C [K11649]
  SMARCD2 (134165564): SWI/SNF-related matrix-associated actin-dependent regulator of chromatin subfamily D [K11650]
  SMARCD1 (134169466): SWI/SNF-related matrix-associated actin-dependent regulator of chromatin subfamily D [K11650]
  ARID1A (134159953): AT-rich interactive domain-containing protein 1 [K11653]
  ARID1B (134175211): AT-rich interactive domain-containing protein 1 [K11653]
  BAZ1A (134165954): bromodomain adjacent to zinc finger domain protein 1A [K11655]
  RSF1 (134174277): remodeling and spacing factor 1 [K11657]
  BAZ1B (134169694): bromodomain adjacent to zinc finger domain protein 1B [K11658]
  ACTR6 (134162038): actin-related protein 6 [K11662]
  INO80D (134175117): INO80 complex subunit D [K11668]
  ACTR8 (134159579): actin-related protein 8 [K11673]
  MCRS1 (134169755): microspherule protein 1 [K11674]
  SMARCA1 (134157948): SWI/SNF-related matrix-associated actin-dependent regulator of chromatin subfamily A member 1 [K11727; EC 5.6.2.-]
  ARID2 (134160519): AT-rich interactive domain-containing protein 2 [K11765]
  DPF2 (134172394): zinc finger protein ubi-d4 [K13196]
  SS18 (134170971): protein SSXT [K15623]
  SS18L1 (134175787): protein SSXT [K15623]
  DPF3 (134169901): zinc finger protein neuro-d4/cer-d4 [K22198]
  GATAD2B (134157289): transcriptional repressor p66 [K23194]
  GATAD2A (134171830): transcriptional repressor p66 [K23194]
  134162616: cat eye syndrome critical region protein 2 [K25830]
